Nucleotide sugar metabolism in Neisseria mucosa C102
Subsystem of AGORA2 Neisseria mucosa C102, a genome-scale metabolic model of Neisseria mucosa C102, version 2.01. It holds 5 reactions and 10 genes.
Reactions are grouped by the subsystem they have in other AGORA2 strains.

1. GTP:alpha-D-glucose-1-phosphate guanylyltransferase
   D-Glucose 1-phosphate + GTP + H+ → GDP-glucose + Diphosphate  (cytoplasm)
   Genes: WP_003746101.1 or HMPREF0604_RS01580 or WP_003746102.1

2. GDPglucose:D-glucose-6-phosphate 1-alpha-D-glucosyltransferase
   D-Glucose 6-phosphate + GDP-glucose ⇌ GDP + H+ + alpha,alpha-Trehalose 6-phosphate  (cytoplasm)
   Genes: WP_003746833.1

3. ADP:glucose-1-phosphate adenylyltransferase
   ADP + D-Glucose 1-phosphate + H+ ⇌ ADP alpha-D-glucoside(2-) + phosphate  (cytoplasm)
   Genes: WP_003746282.1

4. Glucose-1-Phosphate Thymidylyltransferase, EC 2.7.7.24
   dTTP + D-Glucose 1-phosphate + H+ → dTDP-glucose(2-) + Diphosphate  (cytoplasm)
   Genes: HMPREF0604_RS06385 or HMPREF0604_RS09125 or WP_003747969.1

5. DTDPglucose 4, 6-Dehydratase, EC 4.2.1.46
   dTDP-glucose(2-) → dTDP-4-dehydro-6-deoxy-alpha-D-glucose(2-) + H2O  (cytoplasm)
   Genes: WP_003747970.1 or HMPREF0604_RS06390

Genes: WP_003746101.1, HMPREF0604_RS01580, WP_003746102.1, WP_003746282.1, HMPREF0604_RS06385, HMPREF0604_RS09125, WP_003747969.1, WP_003746833.1, WP_003747970.1, HMPREF0604_RS06390